Polypeptide chain elongation in Phytomonospora endophytica

Class: Protein biosynthesis. Proteins placed by automatic annotation (unreviewed entries).

Other members. Genes: efp (HNR73_007367, A0A841G130)
